Protein modification > phosphorylation > protein serine/threonine phosphatase superfamily > PPM/PP2C Mn/Mg-dependent phosphatase families > clade G phosphatase (DBP)
Arabidopsis thaliana, MapMan bin assignment (MapMan store resource 532)

Identifier: 18.4.25.2.7
Parent bin: Protein modification > phosphorylation > protein serine/threonine phosphatase superfamily > PPM/PP2C Mn/Mg-dependent phosphatase families

Genes assigned to this bin (6):
AT1G48040, AT3G17250, AT3G51470, AT3G62260, DBP1, PP2CG1
